Citrate cycle (TCA cycle) - Athalia rosae (coleseed sawfly)
KEGG pathway aroa00020
Organism: Athalia rosae (coleseed sawfly) (Eukaryotes > Animals > Insects > Hymenoptera)
Genes are placed on KEGG's reference pathway by orthology. The organism may not use every step.
Class: Metabolism > Carbohydrate metabolism

The citrate cycle (TCA cycle, Krebs cycle) is an important aerobic pathway for the final steps of the oxidation of carbohydrates and fatty acids. The cycle starts with acetyl-CoA, the activated form of acetate, derived from glycolysis and pyruvate oxidation for carbohydrates and from beta oxidation of fatty acids. The two-carbon acetyl group in acetyl-CoA is transferred to the four-carbon compound of oxaloacetate to form the six-carbon compound of citrate. In a series of reactions two carbons in citrate are oxidized to CO2 and the reaction pathway supplies NADH for use in the oxidative phosphorylation and other metabolic processes. The pathway also supplies important precursor metabolites including 2-oxoglutarate. At the end of the cycle the remaining four-carbon part is transformed back to oxaloacetate. According to the genome sequence data, many organisms seem to lack genes for the full cycle, but contain genes for specific segments.

[Citrate cycle (TCA cycle, Krebs cycle) (module M00009, complete in this genome)]
1) Acetyl-CoA + Oxaloacetate <=> Citrate. Citrate + CoA <=> Acetyl-CoA + H2O + Oxaloacetate (R00351, EC 2.3.3.1). Catalysed by citrate synthase: 105684670, kdn (105687037).
2) Citrate <=> Isocitrate. Citrate <=> cis-Aconitate + H2O (R01325, EC 4.2.1.3). Catalysed by aconitate hydratase: mAcon1 (105693566), 105690815. Then: Isocitrate <=> cis-Aconitate + H2O (R01900, EC 4.2.1.3). Catalysed by aconitate hydratase: mAcon1, 105690815. Alternatively: Citrate <=> Isocitrate (R01324, EC 4.2.1.3). Catalysed by aconitate hydratase: mAcon1, 105690815.
3) Isocitrate => 2-Oxoglutarate. Isocitrate + NADP+ <=> Oxalosuccinate + NADPH + H+ (R01899, EC 1.1.1.42). Catalysed by isocitrate dehydrogenase: Idh (105691865). Then: Oxalosuccinate <=> 2-Oxoglutarate + CO2 (R00268, EC 1.1.1.42). Catalysed by isocitrate dehydrogenase: Idh. Alternatively: Isocitrate + NADP+ <=> 2-Oxoglutarate + CO2 + NADPH + H+ (R00267, EC 1.1.1.42). Catalysed by isocitrate dehydrogenase: Idh. Alternatively: Isocitrate + NAD+ <=> 2-Oxoglutarate + CO2 + NADH + H+ (R00709, EC 1.1.1.41). Catalysed by isocitrate dehydrogenase (NAD+): Idh3a (105693524), Idh3b (105685807), Idh3g (105692125).
4) 2-Oxoglutarate + Enzyme N6-(lipoyl)lysine => [Dihydrolipoyllysine-residue succinyltransferase] S-succinyldihydrolipoyllysine. 2-Oxoglutarate + Thiamin diphosphate <=> 3-Carboxy-1-hydroxypropyl-ThPP + CO2 (R00621, EC 1.2.4.2). Catalysed by 2-oxoglutarate dehydrogenase E1 component: Nc73EF (105688608), 125501839. Then: 3-Carboxy-1-hydroxypropyl-ThPP + Enzyme N6-(lipoyl)lysine <=> [Dihydrolipoyllysine-residue succinyltransferase] S-succinyldihydrolipoyllysine + Thiamin diphosphate (R03316, EC 1.2.4.2). Catalysed by 2-oxoglutarate dehydrogenase E1 component: Nc73EF, 125501839. Alternatively: 2-Oxoglutarate + Enzyme N6-(lipoyl)lysine <=> [Dihydrolipoyllysine-residue succinyltransferase] S-succinyldihydrolipoyllysine + CO2 (R01700, EC 1.2.4.2). Catalysed by 2-oxoglutarate dehydrogenase E1 component: Nc73EF, 125501839.
5) [Dihydrolipoyllysine-residue succinyltransferase] S-succinyldihydrolipoyllysine <=> Succinyl-CoA + Enzyme N6-(dihydrolipoyl)lysine. Succinyl-CoA + Enzyme N6-(dihydrolipoyl)lysine <=> CoA + [Dihydrolipoyllysine-residue succinyltransferase] S-succinyldihydrolipoyllysine (R02570, EC 2.3.1.61). Catalysed by 2-oxoglutarate dehydrogenase E2 component (dihydrolipoamide succinyltransferase): 105693952.
6) Enzyme N6-(dihydrolipoyl)lysine <=> Enzyme N6-(lipoyl)lysine. Enzyme N6-(dihydrolipoyl)lysine + NAD+ <=> Enzyme N6-(lipoyl)lysine + NADH + H+ (R07618, EC 1.8.1.4). Catalysed by dihydrolipoyl dehydrogenase: 105691624.
7) Succinyl-CoA <=> Succinate. GTP + Succinate + CoA <=> GDP + Orthophosphate + Succinyl-CoA (R00432, EC 6.2.1.4). Catalysed by succinyl-CoA synthetase alpha subunit: Scsalpha1 (105687130); succinyl-CoA synthetase beta subunit: ScsbetaG (105687388). Alternatively: ITP + Succinate + CoA <=> IDP + Orthophosphate + Succinyl-CoA (R00727, EC 6.2.1.4). Catalysed by succinyl-CoA synthetase alpha subunit: Scsalpha1; succinyl-CoA synthetase beta subunit: ScsbetaG.
8) Succinate <=> Fumarate. Quinone + Succinate <=> Hydroquinone + Fumarate (R02164, EC 1.3.5.1). Catalysed by succinate dehydrogenase (ubiquinone) flavoprotein subunit: SdhA (105692729); succinate dehydrogenase (ubiquinone) iron-sulfur subunit: 105687704, SdhB (105689859); succinate dehydrogenase (ubiquinone) cytochrome b560 subunit: 105692793; succinate dehydrogenase (ubiquinone) membrane anchor subunit: SdhD (105692441).
9) Fumarate <=> (S)-Malate. (S)-Malate <=> Fumarate + H2O (R01082, EC 4.2.1.2). Catalysed by fumarate hydratase, class II: 105686383.
10) (S)-Malate <=> Oxaloacetate. (S)-Malate + NAD+ <=> Oxaloacetate + NADH + H+ (R00342, EC 1.1.1.37). Catalysed by malate dehydrogenase: Mdh1 (105684657); malate dehydrogenase: 105689493, Mdh2 (105692302).

[Pyruvate oxidation, pyruvate => acetyl-CoA (module M00307, complete in this genome)]
1) Pyruvate + Thiamin diphosphate => 2-(alpha-Hydroxyethyl)thiamine diphosphate. Pyruvate + Thiamin diphosphate <=> 2-(alpha-Hydroxyethyl)thiamine diphosphate + CO2 (R00014, EC 1.2.4.1). Catalysed by pyruvate dehydrogenase E1 component subunit alpha: 105687699; pyruvate dehydrogenase E1 component subunit beta: Pdhb (105688237).
2) 2-(alpha-Hydroxyethyl)thiamine diphosphate + Enzyme N6-(lipoyl)lysine <=> [Dihydrolipoyllysine-residue acetyltransferase] S-acetyldihydrolipoyllysine + Thiamin diphosphate (R03270, EC 1.2.4.1). Catalysed by pyruvate dehydrogenase E1 component subunit alpha: 105687699; pyruvate dehydrogenase E1 component subunit beta: Pdhb.
3) [Dihydrolipoyllysine-residue acetyltransferase] S-acetyldihydrolipoyllysine <=> Acetyl-CoA + Enzyme N6-(dihydrolipoyl)lysine. Acetyl-CoA + Enzyme N6-(dihydrolipoyl)lysine <=> CoA + [Dihydrolipoyllysine-residue acetyltransferase] S-acetyldihydrolipoyllysine (R02569, EC 2.3.1.12). Catalysed by pyruvate dehydrogenase E2 component (dihydrolipoyllysine-residue acetyltransferase): muc (105687591), 105692911.
- Alternative to steps 1-3: Pyruvate => Acetyl-CoA. Pyruvate + CoA + NAD+ <=> Acetyl-CoA + CO2 + NADH + H+ (R00209, EC 1.2.1.104). Catalysed by pyruvate dehydrogenase E1 component subunit alpha: 105687699; pyruvate dehydrogenase E1 component subunit beta: Pdhb; dihydrolipoyl dehydrogenase: 105691624; pyruvate dehydrogenase E2 component (dihydrolipoyllysine-residue acetyltransferase): muc, 105692911.
4) Enzyme N6-(dihydrolipoyl)lysine <=> Enzyme N6-(lipoyl)lysine. Reaction R07618 (105691624), as in step 6 of module M00009.

[Further reactions]
- Acetyl-CoA + Oxaloacetate <=> Citrate. ATP + Citrate + CoA <=> ADP + Orthophosphate + Acetyl-CoA + Oxaloacetate (R00352, EC 2.3.3.8). Catalysed by ATP citrate (pro-S)-lyase: ATPCL (105683588).
- Oxaloacetate => Phosphoenolpyruvate. GTP + Oxaloacetate <=> GDP + Phosphoenolpyruvate + CO2 (R00431, EC 4.1.1.32). Catalysed by phosphoenolpyruvate carboxykinase (GTP): 105692345.
- Oxaloacetate => Phosphoenolpyruvate. ITP + Oxaloacetate <=> IDP + Phosphoenolpyruvate + CO2 (R00726, EC 4.1.1.32). Catalysed by phosphoenolpyruvate carboxykinase (GTP): 105692345.
- Pyruvate => Oxaloacetate. ATP + Pyruvate + HCO3- <=> ADP + Orthophosphate + Oxaloacetate (R00344, EC 6.4.1.1). Catalysed by pyruvate carboxylase: PCB (105686618).

[Compounds on the reference map, across all species]
Pyruvate; Acetyl-CoA; 2-Oxoglutarate; Oxaloacetate; Succinate; Thiamin diphosphate; Phosphoenolpyruvate; Succinyl-CoA; Fumarate; (S)-Malate; Citrate; Isocitrate; cis-Aconitate; 2-(alpha-Hydroxyethyl)thiamine diphosphate; Oxalosuccinate; 3-Carboxy-1-hydroxypropyl-ThPP; Enzyme N6-(lipoyl)lysine; Enzyme N6-(dihydrolipoyl)lysine; [Dihydrolipoyllysine-residue succinyltransferase] S-succinyldihydrolipoyllysine; [Dihydrolipoyllysine-residue acetyltransferase] S-acetyldihydrolipoyllysine

[Modules complete in this genome]
- Citrate cycle, first carbon oxidation, oxaloacetate => 2-oxoglutarate (M00010)
- Citrate cycle, second carbon oxidation, 2-oxoglutarate => oxaloacetate (M00011)
- Gluconeogenesis, oxaloacetate => fructose-6P (M00003)
- Citrate cycle (TCA cycle, Krebs cycle) (M00009)
- Pyruvate oxidation, pyruvate => acetyl-CoA (M00307)

[Related pathways]
- Glycolysis / Gluconeogenesis; Ascorbate and aldarate metabolism; Fatty acid biosynthesis; Fatty acid elongation; Fatty acid degradation; Oxidative phosphorylation; Arginine biosynthesis; Alanine, aspartate and glutamate metabolism; Valine, leucine and isoleucine degradation; Tyrosine metabolism; D-Amino acid metabolism; Glyoxylate and dicarboxylate metabolism
